Chromatin organisation > post-translational histone modification > histone deacetylation
Medicago truncatula, MapMan bin assignment (PLAZA 5.0)

Identifier: 12.3.2
Parent bin: Chromatin organisation > post-translational histone modification
Child terms with annotated genes: Chromatin organisation > post-translational histone modification > histone deacetylation > HD1 histone deacetylase family (25); Chromatin organisation > post-translational histone modification > histone deacetylation > HD2 histone deacetylase (3); Chromatin organisation > post-translational histone modification > histone deacetylation > SIRTUIN histone deacetylase (2)

Chromatin organisation > post-translational histone modification > histone deacetylation > HD1 histone deacetylase family (25):
Medtr4g095058 Medtr8g069945 Medtr5g016350 Medtr6g008970 Medtr8g033340 Medtr1g095570 Medtr1g021970 Medtr1g077090 Medtr6g065070 Medtr6g033340 Medtr8g093800 Medtr2g087270 Medtr6g033350 Medtr4g111985 Medtr6g033345 Medtr4g055080 Medtr1g016440 Medtr5g004640 Medtr5g016370 Medtr3g077160 Medtr8g062700 Medtr3g118535 Medtr4g109500 Medtr3g111670 Medtr5g036670

Chromatin organisation > post-translational histone modification > histone deacetylation > HD2 histone deacetylase (3):
- Medtr4g055450
- Medtr2g084815
- Medtr4g055440

Chromatin organisation > post-translational histone modification > histone deacetylation > SIRTUIN histone deacetylase (2):
Medtr3g096710, Medtr3g460800
